KDO(2)-lipid A biosynthesis in Novosphingobium marinum

Class: Glycolipid biosynthesis. Proteins placed by automatic annotation (unreviewed entries).

Other members. Genes: acpP (FHS75_003245, A0A7Y9XYF4)
